One subsystem of AGORA2 Staphylococcus haemolyticus R1P1, a genome-scale metabolic model of Staphylococcus haemolyticus R1P1, version 2.01: 23 reactions and 33 genes.

1. Deoxyribokinase, EC 2.7.1.15
   ATP + 2-deoxy-D-ribose -> 2-deoxy-D-ribose 5-phosphate(2-) + ADP + proton  (cytosol)
   Genes: WP_016930522.1 or O5S_RS0100300 or WP_000842690.1

2. 2-Deoxy-D-ribose-5-phosphate acetaldehyde-lyase, EC 4.1.2.4
   2-deoxy-D-ribose 5-phosphate(2-) <-> Acetaldehyde + Glyceraldehyde 3-phosphate  (cytosol)
   Genes: O5S_RS0108800 or WP_002455709.1

3. 2-dehydro-3-deoxy-D-gluconate-6-phosphate, EC 4.1.2.14
   2-Dehydro-3-deoxy-D-gluconate 6-phosphate <-> Glyceraldehyde 3-phosphate + Pyruvate  (cytosol)
   Genes: 1134914.3.1014_1.peg

4. Transaldolase, EC 2.2.1.2
   Glyceraldehyde 3-phosphate + Sedoheptulose 7-phosphate <-> D-Erythrose 4-phosphate + D-Fructose 6-phosphate  (cytosol)
   Genes: 1134914.3.2220_41.peg

5. Sedoheptulose 1,7-bisphosphate D-glyceraldehyde-3-phosphate-lyase, EC 4.1.2.13
   Sedoheptulose 1,7-bisphosphate <-> Dihydroxyacetone phosphate + D-Erythrose 4-phosphate  (cytosol)
   Genes: O5S_RS0108735 or O5S_RS0101465

6. Transketolase, EC 2.2.1.1
   D-Erythrose 4-phosphate + D-xylulose 5-phosphate(2-) <-> D-Fructose 6-phosphate + Glyceraldehyde 3-phosphate  (cytosol)
   Genes: 1134914.3.1308_42.peg

7. Transketolase, EC 2.2.1.1
   alpha-D-Ribose 5-phosphate + D-xylulose 5-phosphate(2-) <-> Glyceraldehyde 3-phosphate + Sedoheptulose 7-phosphate  (cytosol)
   Genes: 1134914.3.1308_42.peg

8. ATPSedoheptulose 7-phosphate 1-phosphotransferase, EC 2.7.1.11
   ATP + Sedoheptulose 7-phosphate -> ADP + proton + Sedoheptulose 1,7-bisphosphate  (cytosol)
   Genes: (O5S_RS0103580 or WP_016930831.1) or (EQ029_RS10880 or O5S_RS0111540 or O5S_RS0111535)

9. 2-Deoxy-D-Ribose 1-Phosphate 1, 5-Phosphomutase Ec:5.4.2.7
   2-Deoxy-D-ribose 1-phosphate <-> 2-deoxy-D-ribose 5-phosphate(2-)  (cytosol)
   Genes: O5S_RS0108790 or deoB

10. glucose 6-phosphate dehydrogenase
   D-Glucose 6-phosphate + Nicotinamide adenine dinucleotide phosphate -> 6-phospho-D-glucono-1,5-lactone + proton + Nicotinamide adenine dinucleotide phosphate - reduced  (cytosol)
   Genes: O5S_RS0106900 or zwf

11. 6-Phosphogluconolactonase, EC 3.1.1.31
   6-phospho-D-glucono-1,5-lactone + Water -> 6-Phospho-D-gluconate + proton  (cytosol)
   Genes: 1134914.3.1198_32.peg

12. Phosphogluconate Dehydrogenase, EC 1.1.1.351, 1.1.1.44
   6-Phospho-D-gluconate + Nicotinamide adenine dinucleotide phosphate -> Carbon dioxide + Nicotinamide adenine dinucleotide phosphate - reduced + D-ribulose 5-phosphate(2-)  (cytosol)
   Genes: 1134914.3.1384_18.peg

13. Ribulose 5-Phosphate 3-Epimerase, EC 5.1.3.1
   D-ribulose 5-phosphate(2-) <-> D-xylulose 5-phosphate(2-)  (cytosol)
   Genes: O5S_RS0101955 or rpe

14. Ribose-5-Phosphate Isomerase, EC 5.3.1.6
   alpha-D-Ribose 5-phosphate <-> D-ribulose 5-phosphate(2-)  (cytosol)
   Genes: 1134914.3.1496_39.peg

15. gluconokinase, EC 2.7.1.12
   ATP + D-gluconate -> 6-Phospho-D-gluconate + ADP + proton  (cytosol)
   Genes: O5S_RS0103060 or O5S_RS0103060

16. beta-D-Glucose:NAD+ 1-oxoreductase, EC 1.1.1.47
   beta D-glucose + Nicotinamide adenine dinucleotide <-> Gluconolactone + proton + Nicotinamide adenine dinucleotide - reduced  (cytosol)
   Genes: 1134914.3.1571_16.peg

17. beta-D-Glucose:NADP+ 1-oxoreductase, EC 1.1.1.47
   beta D-glucose + Nicotinamide adenine dinucleotide phosphate <-> Gluconolactone + proton + Nicotinamide adenine dinucleotide phosphate - reduced  (cytosol)
   Genes: 1134914.3.1571_16.peg

18. Phosphopentomutase, EC 5.4.2.-, 5.4.2.2, 5.4.2.7
   alpha-D-Ribose 1-phosphate <-> alpha-D-Ribose 5-phosphate  (cytosol)
   Genes: deoB or O5S_RS0108790

19. Phosphoribosylpyrophosphate Synthetase, EC 2.7.6.1
   ATP + alpha-D-Ribose 5-phosphate <-> AMP + proton + 5-Phospho-alpha-D-ribose 1-diphosphate  (cytosol)
   Genes: EQ029_RS11305 or O5S_RS0109410

20. Ribokinase, EC 2.7.1.15
   ATP + D-ribose -> ADP + proton + alpha-D-Ribose 5-phosphate  (cytosol)
   Genes: O5S_RS0100300 or WP_016930522.1 or WP_000842690.1

21. D-Ribulokinase, EC 2.7.1.47
   ATP + D-ribulose -> ADP + proton + D-ribulose 5-phosphate(2-)  (cytosol)
   Genes: (O5S_RS0104970 or O5S_RS0100455) or (WP_016931210.1 or O5S_RS0108575)

22. L-ribulokinase (L-ribulose), EC 2.7.1.16
   ATP + L-Ribulose -> ADP + proton + L-Ribulose 5-phosphate  (cytosol)
   Genes: O5S_RS0100455 or O5S_RS0104970

23. Xylulokinase, EC 2.7.1.17
   ATP + D-xylulose -> ADP + proton + D-xylulose 5-phosphate(2-)  (cytosol)
   Genes: O5S_RS0103245

Subsystem: Pentose phosphate pathway